4-aminobutanoate degradation in Rynchops niger

Class: Amino-acid degradation. Proteins placed by automatic annotation (unreviewed entries).

Member: succinate-semialdehyde dehydrogenase (NAD(+)) (EC 1.2.1.24); succinate-semialdehyde dehydrogenase [NAD(P)(+)] (EC 1.2.1.16). Genes: Aldh5a1 (RYNNIG_R04397, A0A7L1KGW7)
  succinate semialdehyde + NAD(+) + H2O = succinate + NADH + 2 H(+) [RHEA:13217]
